A KEGG organism pathway
Organism: Erysipelothrix sp. HDW6C (Prokaryotes > Bacteria > other Bacillota > Erysipelothrix)
The steps and any description are KEGG's general ones. This genome's genes are matched to them by orthology.

[Reaction sequence 1]
1. L-Glutamate => gamma-L-Glutamyl-L-cysteine. ATP + L-Glutamate + L-Cysteine <=> ADP + Orthophosphate + gamma-L-Glutamyl-L-cysteine (R00894, EC 6.3.2.2). Catalysed by glutamate---cysteine ligase: gshAB (G7062_03675).
2. gamma-L-Glutamyl-L-cysteine => Glutathione. ATP + gamma-L-Glutamyl-L-cysteine + Glycine <=> ADP + Orthophosphate + Glutathione (R00497, EC 6.3.2.3). Catalysed by glutamate---cysteine ligase / glutathione synthase: gshAB.

[Further reactions]
* Glutathione => Cys-Gly + L-Glutamate. Glutathione + H2O <=> Cys-Gly + L-Glutamate (R00494, EC 3.4.19.13). Catalysed by gamma-glutamyltranspeptidase / glutathione hydrolase: ggt (G7062_04195).
* Cys-Gly => Glycine + L-Cysteine. Cys-Gly + H2O <=> L-Cysteine + Glycine (R00899, EC 3.4.13.-). Catalysed by dipeptidase D: G7062_06760.
* Glutathione + L-Amino acid => (5-L-Glutamyl)-L-amino acid + Cys-Gly. Glutathione + L-Amino acid <=> Cys-Gly + (5-L-Glutamyl)-L-amino acid (R01262, EC 2.3.2.2). Catalysed by gamma-glutamyltranspeptidase / glutathione hydrolase: ggt.
* R-S-Glutathione => R-S-Cysteinylglycine + L-Glutamate. R-S-Glutathione + H2O <=> R-S-Cysteinylglycine + L-Glutamate (R03916, EC 2.3.2.2). Catalysed by gamma-glutamyltranspeptidase / glutathione hydrolase: ggt.
* R-S-Cysteinylglycine => S-Substituted L-cysteine + Glycine. R-S-Cysteinylglycine + H2O <=> S-Substituted L-cysteine + Glycine (R04951, EC 3.4.13.-). Catalysed by dipeptidase D: G7062_06760.
* NADP+ => NADPH. 6-Phospho-D-gluconate + NADP+ <=> D-Ribulose 5-phosphate + CO2 + NADPH + H+ (R01528, EC 1.1.1.44). Catalysed by 6-phosphogluconate dehydrogenase: gndA (G7062_09225).
* NADP+ => NADPH. beta-D-Glucose 6-phosphate + NADP+ <=> D-Glucono-1,5-lactone 6-phosphate + NADPH + H+ (R02736, EC 1.1.1.363, 1.1.1.49). Catalysed by glucose-6-phosphate 1-dehydrogenase: zwf (G7062_09230).

Name of this pathway: Glutathione metabolism - Erysipelothrix sp. HDW6C
KEGG pathway erd00480
Class: Metabolism > Metabolism of other amino acids
